Organism: Brassica rapa FPsc
Source: Brapa_fpscCyc enzyme list, placed on PMN pathways by enzyme name (computationally predicted pathway/genome database)

Reaction steps:
1. ATP + 4-amino-2-methyl-5-pyrimidinemethanol => H+ + ADP + 4-amino-2-methyl-5-(phosphooxymethyl)pyrimidine (EC 2.7.1.49)
   enzyme: hydroxymethylpyrimidine kinase, encoded by Brara.I03275
2. 4-amino-2-methyl-5-(phosphooxymethyl)pyrimidine + ATP => 4-amino-2-methyl-5-(diphosphooxymethyl)pyrimidine + ADP (EC 2.7.4.7)
   enzyme: phosphomethylpyrimidine kinase, encoded by Brara.I03275

Genes (1): Brara.I03275

This is the pathway hydroxymethylpyrimidine salvage

Identifier: PWY-6910
Synonyms: HMP salvage
Pathway class: Thiamine Diphosphate Salvage
Linked pathways: 4-amino-2-methyl-5-(diphosphooxymethyl)pyrimidine -> hydroxymethylpyrimidine salvage -> 4-amino-2-methyl-5-diphosphomethylpyrimidine biosynthesis
Evidence in the reference record: experimental

Summary (from the reference record of this pathway):
General Background Thiamin diphosphate, also known as vitamin B1, is known to play a fundamental role in energy metabolism. It is an essential cofactor for a variety of enzymes such as transketolase, pyruvate dehydrogenase, pyruvate decarboxylase, and α-ketoglutarate dehydrogenase [PMID 15326535]. Its discovery followed from the original early research on the anti-beriberi factor found in rice bran. Beriberi, a neurological disease, was particularly prevalent in Asia, where the refining of rice resulted in the removal of the thiamin-containing husk. Thiamin is synthesized de novo by microorganisms, plants and some lower eukaryotes (e.g. Plasmodium), but not by higher eukaryotes, which must obtain it through their diet. About This Pathway Since the de novo biosynthesis of thiamin diphosphate is a very complex process, many organisms possess various salvage pathways thart enable them to rescue thiamin fragments obtained from the environment. This pathway describes the salvage of hydroxymethylpyrimidine (HMP), a degradation product of thiamin that can be generated by thiaminase enzymes. The salvaged HMP is phosphorylated to form 4-amino-2-methyl-5-diphosphomethylpyrimidine, which is incorporated into the de novo thiamin biosynthetic pathway [PMID 18054064]. In most cases the salvage reaction is catalyzed by the biosynthetic enzyme that catalyzes the following reaction, which is part of the de novo pathway.
